MapMan bin: RNA processing > pre-mRNA splicing > U1/U2/U4/U5-associated Sm accessory ribonucleoprotein complex > component Sm-G
Species: Panicum hallii
Database: MapMan bin assignment (PLAZA 5.0)
Identifier: 16.2.2.7
Parent bin: RNA processing > pre-mRNA splicing > U1/U2/U4/U5-associated Sm accessory ribonucleoprotein complex

Genes assigned to this bin (2):
- Pahal.9G433800
- Pahal.2G443500
